EMBL GEMs Paenibacillus mucilaginosus 3016: Nucleotide Salvage Pathway
Organism: Paenibacillus mucilaginosus 3016
102 reactions and 69 genes.
The model file names no subsystems; reactions are grouped by the subsystem or pathway that their identifiers have in BiGG, VMH, KEGG or MetaCyc, so a group may be only a fragment of its pathway.

- 2',3'-Cyclic UMP + H2O → 3'-UMP + H+ in the periplasm. 2',3'-cyclic-nucleotide phosphodiesterase (UMP) (periplasm) (EC 3.1.4.16), encoded by WP_014372207.1.
- 3'-UMP + H2O → Phosphate + Uridine in the periplasm. 3'-nucleotidase (UMP) (periplasm) (EC 3.1.3.6), encoded by WP_014372207.1.
- 2',3'-Cyclic CMP + H2O → 3'-cmp + H+ in the periplasm. 2',3'-cyclic-nucleotide phosphodiesterase (CMP) (periplasm) (EC 3.1.4.16), encoded by WP_014372207.1.
- 3'-cmp + H2O → Cytidine + Phosphate in the periplasm. 3'-nucleotidase (CMP) (periplasm) (EC 3.1.3.6), encoded by WP_014372207.1.
- 2',3'-Cyclic AMP + H2O → 3'-AMP + H+ in the periplasm. 2',3'-cyclic-nucleotide phosphodiesterase (AMP) (periplasm) (EC 3.1.4.16), encoded by WP_014372207.1.
- 3'-AMP + H2O → Adenosine + Phosphate in the periplasm. 3'-nucleotidase (AMP) (periplasm) (EC 3.1.3.6), encoded by WP_014372207.1.
- 2',3'-Cyclic GMP + H2O → 3'-GMP + H+ in the periplasm. 2',3'-cyclic-nucleotide phosphodiesterase (GMP) (periplasm) (EC 3.1.4.16), encoded by WP_014372207.1.
- 3'-GMP + H2O → Guanosine + Phosphate in the periplasm. 3'-nucleotidase (GMP) (periplasm) (EC 3.1.3.6), encoded by WP_014372207.1.
- AMP + GTP ⇌ ADP + GDP in the cytosol. Adentylate kinase (GTP) (EC 2.7.4.4), encoded by WP_013914275.1.
- ATP → CAMP + Diphosphate in the cytosol. Adenylate cyclase (EC 4.6.1.1), encoded by WP_013915358.1 or WP_014368267.1 or WP_014371007.1.
- CAMP + H2O → AMP + H+ in the cytosol. 3',5'-cyclic-nucleotide phosphodiesterase (EC 3.1.4.53), encoded by WP_014368604.1 or WP_051044955.1.
- ATP + H+ + H2O → ITP + Ammonium in the cytosol. ATP amine hydrolysis (spontaneous) (EC 3.5.4.18), spontaneous (no gene).
- H2O + ITP → H+ + IDP + Phosphate in the cytosol. Nucleoside-triphosphatase (ITP) (EC 3.6.1.5), encoded by WP_013919577.1.
- H2O + ITP → H+ + IMP + Diphosphate in the cytosol. Nucleoside triphosphate pyrophosphorylase (itp) (EC 3.6.1.8), encoded by WP_014371977.1 or WP_014372584.1.
- H2O + IMP → Inosine + Phosphate in the cytosol. 5'-nucleotidase (IMP) (EC 3.1.3.5), encoded by WP_014372498.1.
- H2O + Inosine → Hypoxanthine + D-Ribose in the cytosol. Inosine hydrolase (EC 3.2.2.8), encoded by WP_014369447.1.
- H2O + Hypoxanthine + Nicotinamide adenine dinucleotide → H+ + Nicotinamide adenine dinucleotide - reduced + Xanthine in the cytosol. Hypoxanthine dehydrogenase (EC 1.17.1.4), encoded by WP_013916940.1 or WP_014370275.1 or WP_014370277.1 or WP_081484325.1.
- Phosphate + Xanthosine ⇌ Alpha-D-Ribose 1-phosphate + Xanthine in the cytosol. Purine-nucleoside phosphorylase (Xanthosine) (EC 2.4.2.1), encoded by WP_014370008.1.
- Adenosine + Phosphate ⇌ Adenine + Alpha-D-Ribose 1-phosphate in the cytosol. Purine-nucleoside phosphorylase (Adenosine) (EC 2.4.2.1), encoded by WP_014370008.1.
- Adenine + H+ + H2O → Hypoxanthine + Ammonium in the cytosol. Adenine deaminase (EC 3.5.4.2), encoded by WP_014372654.1.
- Hypoxanthine + 5-Phospho-alpha-D-ribose 1-diphosphate → IMP + Diphosphate in the cytosol. Hypoxanthine phosphoribosyltransferase (Hypoxanthine) (EC 2.4.2.8), encoded by WP_013921216.1.
- Inosine + Phosphate ⇌ Hypoxanthine + Alpha-D-Ribose 1-phosphate in the cytosol. Purine-nucleoside phosphorylase (Inosine) (EC 2.4.2.15), encoded by WP_014370008.1.
- Deoxyinosine + Phosphate ⇌ 2-Deoxy-D-ribose 1-phosphate + Hypoxanthine in the cytosol. Purine-nucleoside phosphorylase (Deoxyinosine) (EC 2.4.2.4), encoded by WP_014370008.1.
- Deoxyuridine + Phosphate ⇌ 2-Deoxy-D-ribose 1-phosphate + Uracil in the cytosol. Deoxyuridine phosphorylase (EC 2.4.2.4), encoded by WP_014370008.1 or WP_014371141.1.
- Deoxyadenosine + Phosphate ⇌ 2-Deoxy-D-ribose 1-phosphate + Adenine in the cytosol. Purine-nucleoside phosphorylase (Deoxyadenosine) (EC 2.4.2.1), encoded by WP_014370008.1.
- Deoxyguanosine + Phosphate ⇌ 2-Deoxy-D-ribose 1-phosphate + Guanine in the cytosol. Purine-nucleoside phosphorylase (Deoxyguanosine) (EC 2.4.2.4), encoded by WP_014370008.1.
- Phosphate + Thymidine ⇌ 2-Deoxy-D-ribose 1-phosphate + Thymine in the cytosol. Thymidine phosphorylase (EC 2.4.2.4), encoded by WP_014371141.1.
- Guanine + H+ + H2O → Ammonium + Xanthine in the cytosol. Guanine deaminase (EC 3.5.4.3), encoded by WP_013915183.1.
- H2O + Nicotinamide adenine dinucleotide + Xanthine → H+ + Nicotinamide adenine dinucleotide - reduced + Urate in the cytosol. Xanthine dehydrogenase (EC 1.17.1.4), encoded by WP_013916940.1 or WP_014370275.1 or WP_014370277.1 or WP_081484325.1.
- 5-Phospho-alpha-D-ribose 1-diphosphate + Xanthine → Diphosphate + Xanthosine 5'-phosphate in the cytosol. Xanthine phosphoribosyltransferase (EC 2.4.2.8), encoded by WP_013921545.1 or WP_014372206.1.
- H2O + Xanthosine 5'-phosphate → Phosphate + Xanthosine in the cytosol. 5'-nucleotidase (XMP) (EC 3.1.3.5), encoded by WP_014372207.1 or WP_014372498.1.
- H2O + Xanthosine → D-Ribose + Xanthine in the cytosol. Xanthosine hydrolase (EC 3.2.2.1), encoded by WP_014369447.1.
- Guanine + 5-Phospho-alpha-D-ribose 1-diphosphate → GMP + Diphosphate in the cytosol. Guanine phosphoribosyltransferase (EC 2.4.2.8), encoded by WP_013920068.1 or WP_013921216.1.
- ATP + GMP ⇌ ADP + GDP in the cytosol. Guanylate kinase (GMP:ATP) (EC 2.7.4.8), encoded by WP_013914275.1 or WP_013919589.1.
- GMP + H2O → Guanosine + Phosphate in the cytosol. 5'-nucleotidase (GMP) (EC 3.1.3.5), encoded by WP_014372207.1 or WP_014372498.1.
- Guanosine + Phosphate ⇌ Guanine + Alpha-D-Ribose 1-phosphate in the cytosol. Purine-nucleoside phosphorylase (Guanosine) (EC 2.4.2.15), encoded by WP_014370008.1.
- Phosphate + Uridine ⇌ Alpha-D-Ribose 1-phosphate + Uracil in the cytosol. Pyrimidine-nucleoside phosphorylase (uracil) (EC 2.4.2.3), encoded by WP_014371141.1.
- 5-Phospho-alpha-D-ribose 1-diphosphate + Uracil → Diphosphate + UMP in the cytosol. Uracil phosphoribosyltransferase (EC 2.4.2.9), encoded by WP_013913861.1 or WP_013917728.1.
- H2O + UMP → Phosphate + Uridine in the cytosol. 5'-nucleotidase (UMP) (EC 3.1.3.5), encoded by WP_013915614.1 or WP_013916638.1 or WP_014372207.1 or WP_014372498.1.
- ATP + Uridine → ADP + H+ + UMP in the cytosol. Uridine kinase  ATPUridine (EC 2.7.1.48), encoded by WP_013916810.1 or WP_014369476.1.
- ATP + UMP ⇌ ADP + UDP in the cytosol. UMP kinase (EC 2.7.4.4), encoded by WP_013919460.1 or WP_014370033.1.
- GTP + Uridine → GDP + H+ + UMP in the cytosol. Uridine kinase (GTP:Uridine) (EC 2.7.1.48), encoded by WP_013916810.1 or WP_014369476.1.
- Adenine + 5-Phospho-alpha-D-ribose 1-diphosphate → AMP + Diphosphate in the cytosol. Adenine phosphoribosyltransferase (EC 2.4.2.8), encoded by WP_013920068.1.
- Cytosine + H+ + H2O → Ammonium + Uracil in the cytosol. Cytosine deaminase (EC 3.5.4.1), encoded by WP_014370280.1 or WP_014370283.1.
- ATP + CMP ⇌ ADP + CDP in the cytosol. Cytidylate kinase (CMP) (EC 2.7.4.25), encoded by WP_014370033.1.
- ATP + CDP ⇌ ADP + CTP in the cytosol. Nucleoside-diphosphate kinase (ATP:CDP) (EC 2.7.4.6), encoded by WP_013916292.1 or WP_013916506.1.
- CTP + H2O → CDP + H+ + Phosphate in the cytosol. Nucleoside-triphosphatase (CTP) (EC 3.6.1.5), encoded by WP_013919577.1.
- CDP + Reduced thioredoxin → DCDP + H2O + Oxidized thioredoxin in the cytosol. Ribonucleoside-diphosphate reductase (CDP) (EC 1.17.4.1), encoded by WP_013915351.1 or WP_013915411.1 or WP_013920958.1 or (WP_013920512.1 and WP_013920514.1).
- ATP + DCMP ⇌ ADP + DCDP in the cytosol. Cytidylate kinase (dCMP) (EC 2.7.4.25), encoded by WP_014370033.1.
- ATP + DCDP ⇌ ADP + DCTP in the cytosol. Nucleoside-diphosphate kinase (ATP:dCDP) (EC 2.7.4.6), encoded by WP_013916292.1 or WP_013916506.1.
- DCTP + H2O → DCMP + H+ + Diphosphate in the cytosol. Nucleoside triphosphate pyrophosphorylase (dctp) (EC 3.6.1.65), encoded by WP_013919326.1 or WP_014368304.1 or WP_014370942.1 or WP_014372584.1.
- DCMP + H2O → Deoxycytidine + Phosphate in the cytosol. 5'-nucleotidase (dCMP) (EC 3.1.3.89), encoded by WP_014369091.1 or WP_014372207.1.
- Deoxycytidine + H+ + H2O → Deoxyuridine + Ammonium in the cytosol. Deoxycytidine deaminase (EC 3.5.4.5), encoded by WP_081473236.1.
- ATP + Deoxyuridine → ADP + DUMP + H+ in the cytosol. Deoxyuridine kinase (ATP:Deoxyuridine) (EC 2.7.1.21), encoded by WP_014372495.1.
- DUMP + H2O → Deoxyuridine + Phosphate in the cytosol. 5'-nucleotidase (dUMP) (EC 3.1.3.89), encoded by WP_013915614.1 or WP_013916638.1 or WP_014369091.1 or WP_014372207.1.
- DUMP + 5,10-Methylenetetrahydrofolate → 7,8-Dihydrofolate + DTMP in the cytosol. Thymidylate synthase (EC 2.1.1.45), encoded by WP_014368569.1.
- ATP + DTMP ⇌ ADP + DTDP in the cytosol. DTMP kinase (EC 2.7.4.9), encoded by WP_013921264.1.
- ATP + DTDP ⇌ ADP + DTTP in the cytosol. Nucleoside-diphosphate kinase (ATP:dTDP) (EC 2.7.4.6), encoded by WP_013916292.1 or WP_013916506.1.
- DTTP + H2O → DTMP + H+ + Diphosphate in the cytosol. Nucleoside triphosphate pyrophosphorylase (dttp) (EC 3.6.1.19), encoded by WP_014372584.1.
- DTMP + H2O → Phosphate + Thymidine in the cytosol. 5'-nucleotidase (dTMP) (EC 3.1.3.89), encoded by WP_013915614.1 or WP_013916638.1 or WP_014369091.1 or WP_014372207.1.
- ATP + Thymidine → ADP + DTMP + H+ in the cytosol. Thymidine kinase (ATP:thymidine) (EC 2.7.1.21), encoded by WP_014372495.1.
- ATP + DUMP ⇌ ADP + DUDP in the cytosol. Uridylate kinase (dUMP) (EC 2.7.4.9), encoded by WP_013919460.1 or WP_013921264.1 or WP_014370033.1.
- ATP + DUDP ⇌ ADP + DUTP in the cytosol. Nucleoside-diphosphate kinase (ATP:dUDP) (EC 2.7.4.6), encoded by WP_013916292.1 or WP_013916506.1.
- CTP + H2O → CMP + H+ + Diphosphate in the cytosol. Nucleoside triphosphate pyrophosphorylase (ctp) (EC 3.6.1.8), encoded by WP_013919326.1 or WP_014368304.1 or WP_014370942.1 or WP_014372584.1.
- CTP + Reduced thioredoxin → DCTP + H2O + Oxidized thioredoxin in the cytosol. Ribonucleoside triphosphate reductase  CTP (EC 1.17.4.2), encoded by WP_013915366.1.
- 2 GTP → 2 Diphosphate + Cyclic diguanosine monophosphate in the cytosol. Diguanylate cyclase, encoded by WP_013915852.1 or WP_013920517.1 or WP_013920841.1 or WP_013921071.1 or WP_014369207.1 or WP_014369216.1 or WP_014369253.1 or WP_014369396.1 or WP_014369880.1 or WP_014370657.1 or WP_014371074.1 or WP_014371864.1 or WP_014372148.1.
- GTP + H+ + H2O → Ammonium + XTP in the cytosol. GTP amine hydrolysis (spontaneous), spontaneous (no gene).
- H2O + XTP → H+ + Diphosphate + Xanthosine 5'-phosphate in the cytosol. Nucleoside triphosphate pyrophosphorylase (xtp) (EC 3.6.1.66), encoded by WP_014371977.1.
- H2O + 5-Phosphoguanylyl(3->5)guanosine → 2 GMP + H+ in the cytosol. Linear diguanylate phosphodiesterase, no gene assigned.
- ATP + GDP ⇌ ADP + GTP in the cytosol. Nucleoside-diphosphate kinase (ATP:GDP) (EC 2.7.4.6), encoded by WP_013916292.1 or WP_013916506.1.
- ATP + UDP ⇌ ADP + UTP in the cytosol. Nucleoside-diphosphate kinase (ATP:UDP) (EC 2.7.4.6), encoded by WP_013916292.1 or WP_013916506.1.
- H2O + UTP → H+ + Diphosphate + UMP in the cytosol. Nucleoside triphosphate pyrophosphorylase (utp) (EC 3.6.1.8), encoded by WP_014372584.1.
- Reduced thioredoxin + UTP → DUTP + H2O + Oxidized thioredoxin in the cytosol. Ribonucleoside triphosphate reductase  UTP (EC 1.17.4.2), encoded by WP_013915366.1.
- ATP + H+ + Nicotinate D-ribonucleotide ⇌ Deamino-NAD+ + Diphosphate in the cytosol. Nicotinate-nucleotide adenylyltransferase (EC 2.7.7.18), encoded by WP_014371688.1.
- H2O + UMP → Phosphate + Uridine in the periplasm. 5'-nucleotidase (UMP) (EC 3.1.3.5), encoded by WP_014371894.1.
- CMP + H2O → Cytidine + Phosphate in the cytosol. 5'-nucleotidase (CMP) (EC 3.1.3.91), encoded by WP_014372207.1 or WP_014372498.1.
- Cytidine + H+ + H2O → Ammonium + Uridine in the cytosol. Cytidine deaminase (EC 3.5.4.5), encoded by WP_081473236.1.
- ATP + Cytidine → ADP + CMP + H+ in the cytosol. ATP:cytidine 5'-phosphotransferase (EC 2.7.1.48), encoded by WP_013916810.1.
- Cytidine + GTP → CMP + GDP + H+ in the cytosol. Cytidine kinase (GTP) (EC 2.7.1.48), encoded by WP_013916810.1 or WP_014369476.1.
- AMP + H2O → Adenosine + Phosphate in the cytosol. 5'-nucleotidase (AMP) (EC 3.1.3.5), encoded by WP_014372207.1 or WP_014372498.1.
- Adenosine + ATP → ADP + AMP + H+ in the cytosol. Adenosine kinase (EC 2.7.1.74), encoded by WP_014371242.1.
- GTP + H2O → GDP + H+ + Phosphate in the cytosol. Nucleoside-triphosphatase (GTP) (EC 3.6.5.6), encoded by WP_013919577.1.
- GTP + H2O → GMP + H+ + Diphosphate in the cytosol. Nucleoside triphosphate pyrophosphorylase (gtp) (EC 3.6.1.8), encoded by WP_014372584.1.
- ATP + H2O → AMP + H+ + Diphosphate in the cytosol. Nucleoside triphosphate pyrophosphorylase (atp) (EC 3.6.1.8), encoded by WP_014372584.1.
- GTP + H2O → Guanosine + Inorganic triphosphate in the cytosol. Nucleoside triphosphate tripolyhydrolase, encoded by WP_014368211.1.
- ADP + Reduced thioredoxin → DADP + H2O + Oxidized thioredoxin in the cytosol. Ribonucleoside-diphosphate reductase (ADP) (EC 1.17.4.1), encoded by WP_013915351.1 or WP_013915411.1 or WP_013920958.1 or (WP_013920512.1 and WP_013920514.1).
- ATP + DAMP ⇌ ADP + DADP in the cytosol. Deoxyadenylate kinase (EC 2.7.4.3), encoded by WP_014370054.1.
- ATP + DADP ⇌ ADP + DATP in the cytosol. Nucleoside-diphosphate kinase (ATP:dADP) (EC 2.7.4.6), encoded by WP_013916292.1 or WP_013916506.1.
- DATP + H+ + H2O → DITP + Ammonium in the cytosol. DATP amine hydrolysis (spontaneous), spontaneous (no gene).
- DITP + H2O → DIMP + H+ + Diphosphate in the cytosol. Nucleoside triphosphate pyrophosphorylase (ditp) (EC 3.6.1.66), encoded by WP_014371977.1 or WP_014372584.1.
- DIMP + H2O → Deoxyinosine + Phosphate in the cytosol. 5'-nucleotidase (dIMP), encoded by WP_014369091.1.
- DATP + H2O → DAMP + H+ + Diphosphate in the cytosol. Nucleoside triphosphate pyrophosphorylase (datp) (EC 3.6.1.19), encoded by WP_014372584.1.
- DAMP + H2O → Deoxyadenosine + Phosphate in the cytosol. 5'-nucleotidase (dAMP) (EC 3.1.3.89), encoded by WP_014369091.1 or WP_014372207.1.
- GDP + Reduced thioredoxin → DGDP + H2O + Oxidized thioredoxin in the cytosol. Ribonucleoside-diphosphate reductase (GDP) (EC 1.17.4.1), encoded by WP_013915351.1 or WP_013915411.1 or WP_013920958.1 or (WP_013920512.1 and WP_013920514.1).
- ATP + DGMP ⇌ ADP + DGDP in the cytosol. Deoxyguanylate kinase (dGMP:ATP) (EC 2.7.4.8), encoded by WP_013914275.1 or WP_013919589.1.
- ATP + DGDP ⇌ ADP + DGTP in the cytosol. Nucleoside-diphosphate kinase (ATP:dGDP) (EC 2.7.4.6), encoded by WP_013916292.1 or WP_013916506.1.
- DGTP + H2O → DGMP + H+ + Diphosphate in the cytosol. Nucleoside triphosphate pyrophosphorylase (dgtp) (EC 3.6.1.19), encoded by WP_014372584.1.
- DGMP + H2O → Deoxyguanosine + Phosphate in the cytosol. 5'-nucleotidase (dGMP) (EC 3.1.3.89), encoded by WP_014369091.1 or WP_014372207.1.
- DGTP + H2O → Deoxyguanosine + Inorganic triphosphate in the cytosol. Nucleoside triphosphate tripolyhydrolase (EC 3.1.5.1), encoded by WP_014368211.1.
- Reduced thioredoxin + UDP → DUDP + H2O + Oxidized thioredoxin in the cytosol. Ribonucleoside-diphosphate reductase (UDP) (EC 1.17.4.1), encoded by WP_013915351.1 or WP_013915411.1 or WP_013920958.1 or (WP_013920512.1 and WP_013920514.1).
- ATP + Reduced thioredoxin → DATP + H2O + Oxidized thioredoxin in the cytosol. Ribonucleoside triphosphate reductase  ATP (EC 1.17.4.2), encoded by WP_013915366.1.
- GTP + Reduced thioredoxin → DGTP + H2O + Oxidized thioredoxin in the cytosol. Ribonucleoside triphosphate reductase  GTP (EC 1.17.4.2), encoded by WP_013915366.1.